A KEGG organism pathway
Organism: Virgibacillus salidurans (Prokaryotes > Bacteria > Bacilli > Virgibacillus)
Derived from the reference map by orthology, which does not show that the pathway is active here.

[Genes]
secY (KFZ58_00915): preprotein translocase subunit SecY [K03076]
secE (KFZ58_00740): preprotein translocase subunit SecE [K03073]
secG (KFZ58_12685): preprotein translocase subunit SecG [K03075]
secDF (KFZ58_10950): protein translocase subunit SecDF [K12257]
yajC (KFZ58_10980): preprotein translocase subunit YajC [K03210]
spoIIIJ (KFZ58_19050): YidC family membrane integrase SpoIIIJ [K03217]
secA (KFZ58_13050): preprotein translocase subunit SecA [K03070; EC 7.4.2.8]
ffh (KFZ58_08705): signal recognition particle protein [K03106; EC 3.6.5.4]
ffs (KFZ58_00175): signal recognition particle sRNA large type [K01983]
ftsY (KFZ58_08695): signal recognition particle-docking protein FtsY [K03110]
arsA (KFZ58_04330): arsenical pump-driving ATPase [K01551; EC 7.3.2.7, 7.3.-.-]
KFZ58_06180: twin-arginine translocase TatA/TatE family subunit [K03116]
KFZ58_09470: twin-arginine translocase TatA/TatE family subunit [K03116]
KFZ58_09475: twin-arginine translocase TatA/TatE family subunit [K03116]
tatA (KFZ58_14860): twin-arginine translocase TatA/TatE family subunit [K03116]
tatC (KFZ58_09465): twin-arginine translocase subunit TatC [K03118]
lepB (KFZ58_06925): signal peptidase I [K03100; EC 3.4.21.89]
lepB (KFZ58_07985): signal peptidase I [K03100; EC 3.4.21.89]
lepB (KFZ58_08740): signal peptidase I [K03100; EC 3.4.21.89]
lspA (KFZ58_08470): signal peptidase II [K03101; EC 3.4.23.36]
KFZ58_04795: signal peptidase I [K13280; EC 3.4.21.89]
KFZ58_13195: signal peptidase I [K13280; EC 3.4.21.89]
KFZ58_14835: signal peptidase I [K13280; EC 3.4.21.89]

This pathway is Protein export - Virgibacillus salidurans.
KEGG pathway vik03060
Class: Genetic Information Processing > Folding, sorting and degradation
